Fatty Acid Metabolism in Mycobacterium alsense DSM 45230
Subsystem of EMBL GEMs Mycobacterium alsense DSM 45230, a genome-scale metabolic model of Mycobacterium alsense DSM 45230. It holds 10 reactions and 9 genes.
The model file names no subsystems; reactions are grouped by the subsystem or pathway that their identifiers have in BiGG, VMH, KEGG or MetaCyc, so a group may be only a fragment of its pathway.

1. Palmitoyl CoA desaturase  n C160CoA   n C161CoA, EC 1.14.19.1
   H+ + NADPH + O2 + Palmitoyl-CoA (n-C16:0CoA) -> 2 H2O + Hexadecenoyl-CoA (n-C16:1CoA) + NADP+  (cytosol)
   Genes: WP_083138627.1

2. Stearoyl CoA desaturase  n C180CoA   n C181CoA, EC 1.14.19.1
   H+ + NADPH + O2 + Stearoyl-CoA (n-C18:0CoA) -> 2 H2O + NADP+ + Octadecenoyl-CoA (n-C18:1CoA)  (cytosol)
   Genes: WP_083136563.1 or WP_083140249.1

3. Fatty acid oxidation (tetradecanoate)
   ATP + 7 CoA + 6 FAD + 6 H2O + 6 NAD+ + Tetradecanoate (n-C14:0) -> 7 Acetyl-CoA + AMP + 6 FADH2 + 6 H+ + 6 NADH + Diphosphate  (cytosol)
   Genes: WP_083136202.1 and WP_083136667.1 and WP_083136668.1 and WP_083141085.1

4. FAO10
   ATP + 9 CoA + 7 FAD + 8 H2O + 8 NAD+ + Octadecenoate (n-C18:1) -> 9 Acetyl-CoA + AMP + 7 FADH2 + 8 H+ + 8 NADH + Diphosphate  (cytosol)
   Genes: WP_083136202.1 and WP_083136667.1 and WP_083136668.1 and WP_083141085.1

5. FAO11
   ATP + 8 CoA + 6 FAD + 7 H2O + Hexadecenoate (n-C16:1) + 7 NAD+ -> 8 Acetyl-CoA + AMP + 6 FADH2 + 7 H+ + 7 NADH + Diphosphate  (cytosol)
   Genes: WP_083136202.1 and WP_083136667.1 and WP_083136668.1 and WP_083141085.1

6. Fatty acid oxidation (n-C16:0)
   ATP + 8 CoA + 7 FAD + 7 H2O + Hexadecanoate (n-C16:0) + 7 NAD+ -> 8 Acetyl-CoA + AMP + 7 FADH2 + 7 H+ + 7 NADH + Diphosphate  (cytosol)
   Genes: WP_083136202.1 and WP_083136667.1 and WP_083136668.1 and WP_083141085.1

7. Fatty acid oxidation (octadecanoate)
   ATP + 9 CoA + 8 FAD + 8 H2O + 8 NAD+ + Octadecanoate (n-C18:0) -> 9 Acetyl-CoA + AMP + 8 FADH2 + 8 H+ + 8 NADH + Diphosphate  (cytosol)
   Genes: WP_083136202.1 and WP_083136667.1 and WP_083136668.1 and WP_083141085.1

8. FAS200
   3 H+ + Malonyl-CoA + 2 NADPH + Octadecanoate (n-C18:0) -> CO2 + CoA + H2O + 2 NADP+ + Arachidic acid  (cytosol)

9. Malonyl-CoA Decarboxylase cytoplasmic, EC 4.1.1.9
   H+ + Malonyl-CoA -> Acetyl-CoA + CO2  (cytosol)
   Genes: WP_083136907.1

10. PLCD
   H2O + Phosphatidyl 1D myo inositol -> 1,2-Diacyl-sn-glycerol (dihexadecanoyl, n-C16:0) + H+ + 1D-myo-Inositol 1-phosphate  (cytosol)
   Genes: WP_083140954.1